Organism: Aliiroseovarius pelagivivens. Proteins placed by automatic annotation (unreviewed entries).

Sub-pathway: UDP from UMP (UMPK route)
Step 1 of 1: UMP kinase (EC 2.7.4.22). Genes: pyrH (ALP8811_01371, A0A2R8AKF8)
  UMP + ATP = UDP + ADP [RHEA:24400]

Sub-pathway: CTP from UDP
Step 2 of 2: CTP synthase (glutamine hydrolyzing) (EC 6.3.4.2). Genes: pyrG (ALP8811_00835, A0A2R8AIH0)
  UTP + L-glutamine + ATP + H2O = CTP + L-glutamate + ADP + phosphate + 2 H(+) [RHEA:26426]
  L-glutamine + H2O = L-glutamate + NH4(+) [RHEA:15889]
  UTP + NH4(+) + ATP = CTP + ADP + phosphate + 2 H(+) [RHEA:16597]

Pathway: CTP biosynthesis via de novo pathway (pyrimidine metabolism) in Aliiroseovarius pelagivivens.
